A KEGG organism pathway
Organism: Sphingobium xenophagum (Prokaryotes > Bacteria > Alphaproteobacteria > Sphingobium)
The steps and any description are KEGG's general ones. This genome's genes are matched to them by orthology.

## Reactions
Trinitrotoluene => 4-Hydroxylamino-2,6-dinitrotoluene. Trinitrotoluene + 2 NADPH + 2 H+ <=> 4-Hydroxylamino-2,6-dinitrotoluene + 2 NADP+ + H2O (R08014, EC 1.-.-.-). Catalysed by N-ethylmaleimide reductase: CJD35_03900.
Trinitrotoluene => 4-Hydroxylamino-2,6-dinitrotoluene. Trinitrotoluene + 2 NADH + 2 H+ <=> 4-Hydroxylamino-2,6-dinitrotoluene + 2 NAD+ + H2O (R08017, EC 1.-.-.-). Catalysed by N-ethylmaleimide reductase: CJD35_03900.
Trinitrotoluene => 2-Hydroxylamino-4,6-dinitrotoluene. Trinitrotoluene + 2 NADH + 2 H+ <=> 2-Hydroxylamino-4,6-dinitrotoluene + 2 NAD+ + H2O (R08042, EC 1.-.-.-). Catalysed by N-ethylmaleimide reductase: CJD35_03900.

Name of this pathway: Nitrotoluene degradation - Sphingobium xenophagum
KEGG pathway shyd00633
Class: Metabolism > Xenobiotics biodegradation and metabolism
